Pathway: Neuroactive ligand-receptor interaction - Xenopus tropicalis (tropical clawed frog)
KEGG pathway xtr04080
Organism: Xenopus tropicalis (tropical clawed frog) (Eukaryotes > Animals > Amphibians > Anura)
Derived from the reference map by orthology, which does not show that the pathway is active here.
Class: Environmental Information Processing > Signaling molecules and interaction

Interactions and regulation (reference wiring, genes placed by orthology):
- Acetylcholine activates chrm1 group (chrm1, chrm2, chrm3, chrm4, chrm5).
- L-Adrenaline/L-Noradrenaline activates adra1a group (adra1a, adra1b, adra1d, adra2a, adra2b, adra2c, adrb1, adrb2, 100493940 [ADRA2A]).
- Dopamine activates drd1 group (drd1, drd2, drd4, drd5, drd1c).
- ghrl activates ghsr/108648264 [GHSR].
- kiss1 activates kiss1r/kissr2/kissr1b.
- pomc activates mc1r group (mc1r, mc2r, mc3r, mc4r, mc5r).
- prss2 group (prss2, try10, prss3, prss1.2, XB5758585, klk15, tmprss2.11, prss1, f2, plg, gzmh, gzma, gzmak, XB5962685, 496623 [PRSS1_2_3], 101730924 [PRSS1_2_3], 101730792 [PRSS1_2_3], 101730988 [PRSS1_2_3], 105945797 [PRSS1_2_3], 100490788 [PRSS1_2_3], 100498083 [PRSS1_2_3], 100498532 [PRSS1_2_3], 496633 [PRSS1_2_3], 100485189 [PRSS1_2_3], 116408578 [PRSS1_2_3], 116408579 [PRSS1_2_3], 116406450 [PRSS1_2_3], 116412104 [PRSS1_2_3], 116412105 [PRSS1_2_3], 116412106 [PRSS1_2_3], 100487533 [PRSS1_2_3]) activates f2r group (f2r, f2rl1, f2rl2, f2rl3).
- uts2/uts2b activates uts2r group (uts2r, uts2rl2, uts2rl3, uts2rl).
- avp activates avpr1a group (avpr1a, avpr1b, avpr2, avpr2c).
- Anandamide/2-Arachidonoylglycerol activates cnr1/cnr2.
- 2-Acetyl-1-alkyl-sn-glycero-3-phosphocholine activates ptafr.
- calcb group (calcb, adm, adm5, adm2, iapp) activates calcr/calcrl.
- crh.2 group (crh.2, crh, ucn, ucn3) activates crhr1.2.
- Calcitonin activates calcr/calcrl.
- lypd6/lypd6b activates chrna1.2 group (chrna1.2, chrna1, chrna2, chrna3l, chrna4, chrna5, chrna6, chrna7, chrna9, chrna10, chrnb1, chrnb2, chrnb3, chrnb4, chrnd, chrne, chrng, 100487782 [CHRNA7]).
- N-Acetylaspartylglutamate activates grin1 group (grin1, grin2a, grin2b, grin2c, grin2d, grin3a, grin3b).
- 4-Aminobutanoate activates gabra1 group (gabra1, gabra2, gabra3, gabra5, gabra6, gabrb1, gabrb3, gabrb2, gabrd, gabrg2, gabrg3, gabrp, XB5799637, gabrr3, gabrr1, 100486148 [GABRR], 101735178 [GABRR], 116410948 [GABRR], 100496398 [GABRQ]).
- Acetylcholine activates chrna1.2 group.
- Serotonin activates htr1e group (htr1e, htr1f, htr1d, htr1a, htr1b, htr2a, htr2c, htr2b, htr4, htr5a, htr6, htr7, htr7l, 100496115 [HTR4]).
- Histamine activates hrh1 group (hrh1, hrh2, hrh3, hrh4.b2, hrh4.f5, hrh4.f2, hrh4.f1, hrh4.d1, hrh4.f6, hrh4.e1, hrh4.g1, hrh4.f7, hrh4.g2, hrh4.g3, 100490372 [HRH2], 100498398 [HRH3], 116411706 [HRH3], 116411746 [HRH3], 116411747 [HRH3], 116411748 [HRH3], 116411749 [HRH3]).
- Tyramine/Tryptamine/Octopamine activates taar1 group (taar1, taar3, 100488258 [TAAR], 100487949 [TAAR], 100497949 [TAAR]).
- nmu/nms activates nmur1/nmur2.
- npff/npvf activates npffr1/npffr2.
- prlh2 activates prlhr/XB982628/XB994602.
- pmch activates mchr1.2 group (mchr1.2, mchr1, mchr2, 101734133 [MCHR1]).
- gnrh2/gnrh1 activates gnrhr/gnrhr2/gnrhr2/nmi.
- trh activates trhr/trhr2/trhr3.
- gip activates gipr.
- gcg activates gcgr/100487239 [GCGR].
- gcg activates glp1r/glp2r.
- ATP/UTP/ADP activates p2rx1 group (p2rx1, p2rx2, p2rx4, p2rx5, p2rx7.2, p2rx7, p2rx6).
- L-Glutamate activates gria1 group (gria1, gria2, gria3, gria4, grik1, grik2, grik3, grik4, grik5, grid1, grid2, grin1, grin2a, grin2b, grin2c, grin2d, grin3a, grin3b).
- L-Aspartate activates gria1 group.
- L-Cysteate activates gria1 group.
- L-Homocysteic acid activates gria1 group.
- apela activates aplnr.
- agt activates agtr1/agtr2/101733812 [AGTR1].
- apln activates aplnr.
- npy/pyy activates npy1r group (npy1r, npy2rl, npy2r, npy4r, XB996286, npy5r, gpr83.2, gpr83, 100489992 [GPR83]).
- npw/npb activates npbwr1/npbwr2.
- nps activates npsr1.
- fshb/cga activates fshr.
- lhb/cga activates lhcgr.
- tshb/cga activates tshr.
- gpha2/gphb5 activates tshr.
- Melatonin activates gpr50/mtnr1al/mtnr1a.
- 1-Acyl-sn-glycerol 3-phosphate activates lpar4 group (lpar4, lpar1, lpar2, lpar3, 116408597 [LPAR1]).
- adcyap1 activates adcyap1r1.
- Glycine activates glra1 group (glra1, glra2, glra3, glrb).
- beta-Alanine activates glra1 group.
- Taurine activates glra1 group.
- N-Arachidonyldopamine activates trpv1.
- nmb/grp activates grpr/brs3.
- kng1 activates bdkrb2.
- c3 group (c3, 100492966 [C3], 100170611 [C3], 100491968 [C3], 100492134 [C3], 100497762 [C3], 100497914 [C3], 108646250 [C3]) activates c3ar1/101732960 [C3AR1]/101731906 [C3AR1].
- Bombesin activates grpr/brs3.
- nts activates ntsr2/ntsr1/116412424 [NTSR1].
- pomc group (pomc, penk, pdyn, pnoc) activates oprd1 group (oprd1, oprk1, oprm1, oprl1).
- qrfp activates qrfpr/qrfprl2.
- Morphine activates oprd1 group.
- Endomorphin-1/Endomorphin-2 activates oprd1 group.
- Prostaglandin D2 activates ptgdr.
- Prostaglandin E2 activates ptger1 group (ptger1, ptger2, ptger3, ptger4).
- Sphingosine 1-phosphate/Sphinganine 1-phosphate activates s1pr1 group (s1pr1, s1pr3, s1pr2, s1pr4, s1pr5).
- Leukotriene B4 activates ltb4r/ltb4r2.
- sct activates sctr.
- vip activates vipr1/vipr2/100492996 [VIPR1].
- N-Oleoyldopamine activates trpv1.
- Anandamide activates trpv1.
- Porphyrin activates tspo/116409676 [TSPO].
- Palmitoylethanolamide activates trpv1.
- c5 activates c5ar1.
- cck group (cck, xt6l, pgla.4, 116411701 [CCK]) activates cckar/cckbr.
- vgf activates c3ar1/101732960 [C3AR1]/101731906 [C3AR1].
- oxt activates oxtr.
- sst/100486511 [SST] activates sstr1 group (sstr1, sstr2, sstr3, sstr4, sstr5, 100498032 [SSTR5]).
- hcrt activates hcrtr2.
- Prostaglandin F2alpha activates ptgfr.
- Prostaglandin I2 activates ptgir.
- Thromboxane A2 activates tbxa2r.
- agt activates mas1.
- rflb group (rflb, rln3, insl3, insl5) activates rxfp1 group (rxfp1, rxfp2, rxfp3, rxfp4, 100494508 [RXFP2]).
- L-Glutamate/L-Aspartate/L-Cysteate activates grm1 group (grm1, grm2, grm3, grm4, grm5, grm8l, grm7, grm8).
- gh1/gh2 activates ghr.
- Cortisol activates nr3c1.
- Triiodothyronine/Thyroxine activates thra/thrb.
- edn1/edn2/edn3 activates ednra/ednrb/ednrb2.
- gal.2/gal activates galr1 group (galr1, galr2, XB5962511, galr3).
- spx activates galr1 group.
- tac1/116411693 [TAC1] activates tacr1.
- tac3 activates tacr3.
- Adenosine activates adora1 group (adora1, adora2a, adora2b, adora3.2, adora3.3, adora3, 100489755 [ADORA2A], 100495677 [ADORA3]).
- ATP/UTP/ADP activates p2ry2 group (p2ry2, p2ry1, p2ry4, p2ry6, lpar6, GPR205A, lpar4l, p2ry10, lpar4, gpr35, p2ry14, p2ry8, p2ry11, p2ry13, 100489852 [P2RY2], 116406441 [P2RY2], 100488660 [P2RY1], 100491715 [P2RY1], 100491885 [P2RY1], 100491797 [P2RY4], 100490589 [CXCR8], 100489510 [P2RY8]).
- Leukotriene C4/Leukotriene D4/Leukotriene E4 activates cysltr1/XB5844514.
- 4-Aminobutanoate activates gabbr1/gabbr2/gpr156.
- lep activates lepr.
- prl group (prl, prl.2, 100497196 [PRL], 100498019 [PRL]) activates prlr.
- Progesterone activates pgrmc2/pgrmc1.
- Progesterone activates paqr6/paqr9.
- Progesterone activates the complex of pgrmc2/pgrmc1 + tmem97.

Genes:
- chrm1 (100490434): muscarinic acetylcholine receptor M1 [K04129]
- chrm2 (100485603): muscarinic acetylcholine receptor M2 [K04130]
- chrm3 (100493547): muscarinic acetylcholine receptor M3 [K04131]
- chrm4 (100127705): muscarinic acetylcholine receptor M4 [K04132]
- chrm5 (100498518): muscarinic acetylcholine receptor M5 [K04133]
- adra1a (100492776): alpha-1A adrenergic receptor [K04135]
- adra1b (100488806): alpha-1B adrenergic receptor [K04136]
- adra1d (100495969): alpha-1D adrenergic receptor [K04137]
- adra2a (780304): adrenoceptor alpha 2A [K04138]
- 100493940: alpha-2Db adrenergic receptor [K04138]
- adra2b (100485811): alpha-2B adrenergic receptor [K04139]
- adra2c (100145449): alpha-2C adrenergic receptor [K04140]
- adrb1 (116412276): beta-1 adrenergic receptor [K04141]
- adrb2 (100144654): beta-2 adrenergic receptor [K04142]
- adrb1 (100487086): beta-4C adrenergic receptor [K04143]
- drd1 (100485463): D(1A) dopamine receptor [K04144]
- drd2 (100493063): D(2) dopamine receptor [K04145]
- drd4 (100486482): D(4) dopamine receptor [K04147]
- drd5 (100495174): D(1B) dopamine receptor [K05840]
- drd1c (100124855): D(1C) dopamine receptor [K05840]
- hrh1 (100495566): histamine H1 receptor [K04149]
- hrh2 (100491392): histamine H2 receptor [K04150]
- 100490372: octopamine receptor [K04150]
- 100498398: histamine H3 receptor [K04151]
- hrh3 (100497857): histamine H3 receptor [K04151]
- hrh4.b2 (100485915): histamine H3 receptor [K04151]
- hrh4.f5 (101734553): histamine H3 receptor [K04151]
- hrh4.f2 (101734624): histamine H3 receptor [K04151]
- hrh4.f1 (101734679): histamine H3 receptor [K04151]
- hrh4.d1 (101734803): histamine H3 receptor [K04151]
- hrh4.f6 (101734492): histamine H3 receptor [K04151]
- 116411706: histamine H3 receptor-like [K04151]
- 116411746: histamine H3 receptor-like [K04151]
- 116411747: histamine H3 receptor-like [K04151]
- 116411748: histamine H3 receptor-like [K04151]
- 116411749: histamine H3 receptor-like [K04151]
- hrh4.e1 (101734734): histamine H3 receptor [K04151]
- hrh4.g1 (101734424): histamine H3 receptor-like [K04151]
- hrh4.f7 (101734346): histamine H3 receptor [K04151]
- hrh4.g2 (101734281): histamine H3 receptor [K04151]
- hrh4.g3 (101734215): histamine H3 receptor [K04151]
- htr1e (100380026): 5-hydroxytryptamine receptor 1E [K04153]
- htr1f (100494586): 5-hydroxytryptamine receptor 1F [K04153]
- htr1d (100494760): 5-hydroxytryptamine receptor 1D [K04153]
- htr1a (100488829): 5-hydroxytryptamine receptor 1A [K04153]
- htr1b (100495915): 5-hydroxytryptamine receptor 1B [K04153]
- htr2a (100492782): 5-hydroxytryptamine receptor 2A [K04157]
- htr2c (100496012): 5-hydroxytryptamine receptor 2A [K04157]
- htr2b (101731179): 5-hydroxytryptamine receptor 2B [K04157]
- htr4 (100493952): 5-hydroxytryptamine receptor 4 isoform X1 [K04160]
- 100496115: trace amine-associated receptor 1 [K04160]
- htr5a (100487444): 5-hydroxytryptamine receptor 5A [K04161]
- htr6 (100493899): 5-hydroxytryptamine receptor 6 [K04162]
- htr7 (100494876): 5-hydroxytryptamine receptor 7 [K04163]
- htr7l (100486231): 5-hydroxytryptamine receptor 7 [K04163]
- taar1 (100487786): trace amine-associated receptor 1 [K05051]
- 100488258: trace amine-associated receptor 4 [K05051]
- 100487949: trace amine-associated receptor 4 [K05051]
- 100497949: trace amine-associated receptor 4 [K05051]
- taar3 (100488107): trace amine-associated receptor 4 [K05051]
- agt (100127178): angiotensinogen [K09821]
- agtr1 (100170183): type-1 angiotensin II receptor [K04166]
- 101733812: type-1 angiotensin II receptor [K04166]
- agtr2 (779906): type-2 angiotensin II receptor [K04167]
- apln (100038188): apelin preproprotein [K05225]
- apela (100494381): apelin receptor early endogenous ligand [K25355]
- aplnr (613084): apelin receptor [K04174]
- nmb (100494327): neuromedin-B isoform X1 [K05223]
- grp (100493822): gastrin-releasing peptide [K05224]
- grpr (100486428): gastrin-releasing peptide receptor [K04169]
- brs3 (100488712): bombesin receptor subtype-3 [K04170]
- kng1 (100038066): kininogen-1 [K03898]
- bdkrb2 (100127763): B2 bradykinin receptor [K03916]
- 100492966: A.superbus venom factor 1 [K03990]
- 100170611: A.superbus venom factor 1 [K03990]
- c3 (100216255): A.superbus venom factor 1 [K03990]
- 100491968: complement C3 [K03990]
- 100492134: complement C3 [K03990]
- 100497762: complement C3 isoform X1 [K03990]
- 100497914: complement C3 [K03990]
- 108646250: complement C3 [K03990]
- c3ar1 (100498174): C3a anaphylatoxin chemotactic receptor [K04009]
- 101732960: chemokine-like receptor 1 isoform X1 [K04009]
- 101731906: C3a anaphylatoxin chemotactic receptor [K04009]
- c5 (100485433): complement C5 precursor [K03994]
- c5ar1 (100379958): C5a anaphylatoxin chemotactic receptor 1 [K04010]
- vgf (105945420): neurosecretory protein VGF [K25695]
- cck (100497815): cholecystokinin B isoform X1 [K05226]
- xt6l (100379536): XT-6 like precursor [K05226]
- pgla.4 (116411668): PYLa/PGLa A-like [K05226]
- 116411701: preprocaerulein type-4-like [K05226]
- cckar (100492455): cholecystokinin receptor type A [K04194]
- cckbr (101732125): gastrin/cholecystokinin type B receptor [K04194]
- edn1 (100144700): endothelin-1 [K16366]
- edn2 (100489981): endothelin-2 [K16367]
- edn3 (101733976): endothelin-3 isoform X1 [K05227]
- ednra (779728): endothelin-1 receptor precursor [K04197]
- ednrb (779931): endothelin B receptor precursor [K04198]
- ednrb2 (780133): endothelin receptor B subtype 2 precursor [K04198]
- gal.2 (100499211): galanin peptides [K05244]
- gal (100491634): galanin peptides [K05244]
- spx (116409663): spexin isoform X1 [K25694]
- galr1 (100135180): galanin receptor type 1 [K04230]
- galr2 (100486593): galanin receptor type 2 [K04231]
- XB5962511 (100125055): uncharacterized protein LOC100125055 [K04231]
- galr3 (100488248): galanin receptor type 3 isoform X2 [K04232]
- ghrl (101733910): ghrelin-like [K05254]
- ghsr (100497774): growth hormone secretagogue receptor type 1 [K04284]
- 108648264: growth hormone secretagogue receptor type 1 [K04284]
- kiss1 (100233214): metastasis-suppressor KiSS-1 precursor [K23140]
- kiss1r (100316929): kiSS-1 receptor [K08374]
- kissr2 (100329185): G protein-coupled receptor 54 [K08374]
- kissr1b (100329184): G protein-coupled receptor 54 isoform 1b [K08374]
- pomc (496777): pro-opiomelanocortin precursor [K05228]
- mc1r (100496792): melanocyte-stimulating hormone receptor [K04199]
- mc2r (100491330): adrenocorticotropic hormone receptor [K04200]
- mc3r (100496947): melanocortin receptor 3 [K04201]
- mc4r (100486677): melanocortin receptor 4 [K04202]
- mc5r (100124993): melanocortin receptor 5 [K04203]
- mlnr (100492328): motilin receptor [K05266]
- nmu (101731025): neuromedin-U isoform X2 [K05249]
- nms (116408866): neuromedin-S [K25690]
- nmur1 (100498264): neuromedin-U receptor 1 [K05052]
- nmur2 (100498226): neuromedin-U receptor 2 [K05053]
- npff (101734269): pro-FMRFamide-related neuropeptide FF [K05247]
- npvf (101731918): pro-FMRFamide-related neuropeptide VF isoform X1 [K25692]
- npffr1 (101733377): neuropeptide FF receptor 1 [K04240]
- npffr2 (100498122): neuropeptide FF receptor 2 [K08375]
- nps (101735179): neuropeptide S [K25691]
- npsr1 (100490145): neuropeptide S receptor isoform X1 [K08376]
- npy (779985): pro-neuropeptide Y precursor [K05232]
- pyy (779881): pancreatic prohormone precursor [K05233]
- npy1r (100494051): neuropeptide Y receptor type 1 [K04204]
- npy2rl (100494553): neuropeptide Y receptor type 2 [K04205]
- npy2r (100498351): neuropeptide Y receptor type 2 [K04205]
- npy4r (100127810): neuropeptide Y receptor Y4 [K04206]
- XB996286 (100491805): neuropeptide Y receptor type 4 [K04206]
- npy5r (779693): neuropeptide Y receptor type 5 [K04207]
- gpr83.2 (779960): G protein-coupled receptor 83 [K04210]
- gpr83 (100486806): probable G-protein coupled receptor 83 [K04210]
- 100489992: probable G-protein coupled receptor 83 [K04210]
- npw (101732363): neuropeptide W [K23141]
- npb (100379764): neuropeptide B [K05267]
- npbwr1 (100487994): neuropeptides B/W receptor type 1 [K05268]
- npbwr2 (100487226): neuropeptides B/W receptor type 2 [K08377]
- nts (100485937): neurotensin/neuromedin N [K05235]
- ntsr2 (101730337): neurotensin receptor type 2 [K04211]
- ntsr1 (116407985): neurotensin receptor type 1 [K04211]
- 116412424: neurotensin receptor type 1-like [K04211]
- penk (548461): proenkephalin-A preproprotein [K18832]
- pdyn (116408008): proenkephalin-B [K15840]
- pnoc (100127724): prepronociceptin precursor [K25696]
- oprd1 (100490669): delta-type opioid receptor [K04213]
- oprk1 (100489465): kappa-type opioid receptor isoform 1 [K04214]
- oprm1 (100487937): mu-type opioid receptor [K04215]
- oprl1 (116408017): nociceptin receptor [K04216]
- qrfp (100490601): orexigenic neuropeptide QRFP [K25693]
- qrfpr (779748): pyroglutamylated RFamide peptide receptor [K08378]
- qrfprl2 (100486271): pyroglutamylated RF-amide peptide receptor [K08378]
- hcrt (101731540): orexin [K05246]
- hcrtr2 (100495420): orexin receptor type 2 [K04239]
- oxt (100485685): mesotocin-neurophysin MT [K05243]
- oxtr (100493876): oxytocin receptor [K04229]
- sst (100037904): somatostatin, gene 1 precursor [K05237]
- 100486511: somatostatin-1 [K05237]
- sstr1 (100485629): somatostatin receptor type 1 [K04217]
- sstr2 (100496382): somatostatin receptor type 2 [K04218]
- sstr3 (100488886): somatostatin receptor type 3 [K04219]
- sstr4 (100496787): somatostatin receptor type 4 [K04220]
- sstr5 (100486456): somatostatin receptor type 5 [K04221]
- 100498032: somatostatin receptor type 2 [K04221]
- tac1 (779508): protachykinin-1 precursor [K05239]
- 116411693: tachykinin-like peptide [K05239]
- tacr1 (100127678): substance-P receptor [K04222]
- tac3 (100485029): tachykinin-3 precursor [K05240]
- tacr3 (100486525): neuromedin-K receptor [K04224]
- uts2 (100379687): urotensin-2 [K05248]
- uts2b (100145570): urotensin-2B precursor [K24267]
- uts2r (100485936): urotensin-2 receptor [K04241]
- uts2rl2 (100488718): urotensin-2 receptor [K04241]
- uts2rl3 (100495131): urotensin-2 receptor isoform X1 [K04241]
- uts2rl (100486089): urotensin-2 receptor [K04241]
- avp (100038191): vasotocin-neurophysin VT [K05242]
- avpr1a (100488869): vasopressin V1a receptor [K04226]
- avpr1b (100487856): vasopressin V1b receptor [K04227]
- avpr2 (100487051): vasopressin V2 receptor [K04228]
- avpr2c (100489955): arg8-vasotocin receptor [K04228]
- f2 (548514): prothrombin precursor [K01313; EC 3.4.21.5]
- gzmh (496758): granzyme H (cathepsin G-like 2, protein h-CCPX) precursor [K01319; EC 3.4.21.20]
- gzma (100135014): granzyme A [K01352; EC 3.4.21.78]
- gzmak (100497188): granzyme A [K01352; EC 3.4.21.78]
- XB5962685 (100496550): granzyme A [K01352; EC 3.4.21.78]
- plg (100496227): plasminogen [K01315; EC 3.4.21.7]
- prss2 (496627): serine protease 2 precursor [K01312; EC 3.4.21.4]
- 496623: uncharacterized protein LOC496623 precursor [K01312; EC 3.4.21.4]
- try10 (496640): trypsin 10 precursor [K01312; EC 3.4.21.4]
- 101730924: trypsin [K01312; EC 3.4.21.4]
- 101730792: trypsin-3 [K01312; EC 3.4.21.4]
- 101730988: trypsin isoform X2 [K01312; EC 3.4.21.4]
- 105945797: trypsin [K01312; EC 3.4.21.4]
- 100490788: trypsin-3-like precursor [K01312; EC 3.4.21.4]
- 100498083: trypsin [K01312; EC 3.4.21.4]
- 100498532: trypsin-3-like precursor [K01312; EC 3.4.21.4]
- prss3 (448342): serine protease 3 precursor [K01312; EC 3.4.21.4]
- 496633: pancreatic trypsin 1-like precursor [K01312; EC 3.4.21.4]
- prss1.2 (496697): uncharacterized protein LOC496697 precursor [K01312; EC 3.4.21.4]
- XB5758585 (496746): uncharacterized protein LOC496746 precursor [K01312; EC 3.4.21.4]
- klk15 (496920): kallikrein related peptidase 15 precursor [K01312; EC 3.4.21.4]
- 100485189: trypsin [K01312; EC 3.4.21.4]
- 116408578: transmembrane protease serine 2-like [K01312; EC 3.4.21.4]
- 116408579: transmembrane protease serine 2-like [K01312; EC 3.4.21.4]
- tmprss2.11 (100494550): transmembrane protease serine 2 [K01312; EC 3.4.21.4]
- 116406450: trypsin-like [K01312; EC 3.4.21.4]
- 116412104: trypsin-like [K01312; EC 3.4.21.4]
- 116412105: trypsin-like [K01312; EC 3.4.21.4]
- 116412106: trypsin-like [K01312; EC 3.4.21.4]
- 100487533: trypsin [K01312; EC 3.4.21.4]
- prss1 (548509): serine protease 1 precursor [K01312; EC 3.4.21.4]
- f2r (100493325): proteinase-activated receptor 1 [K03914]
- f2rl1 (100490447): proteinase-activated receptor 2 [K04234]
- f2rl2 (734095): proteinase-activated receptor 3 precursor [K04235]
- f2rl3 (100491210): proteinase-activated receptor 4 [K04236]
- prlh2 (100490832): prolactin-releasing peptide [K05269]
- prlhr (100497660): prolactin-releasing peptide receptor [K04314]
- XB982628 (100493271): prolactin-releasing peptide receptor [K04314]
- XB994602 (100497124): prolactin-releasing peptide receptor [K04314]
- pmch (100486479): pro-MCH [K05229]
- mchr1.2 (779692): melanin-concentrating hormone receptor 1, gene 2 [K04320]
- mchr1 (100494736): melanin concentrating hormone receptor 1 [K04320]
- 101734133: melanin-concentrating hormone receptor 1-like [K04320]
- mchr2 (100490064): melanin-concentrating hormone receptor 2 [K05054]
- fshb (100495812): follitropin subunit beta [K05250]
- cga (100488153): glycoprotein hormones alpha chain [K08522]
- fshr (108647650): follicle-stimulating hormone receptor-like [K04247]
- lhb (100490615): lutropin subunit beta-like [K08521]
- lhcgr (100493814): lutropin-choriogonadotropic hormone receptor [K04248]
- tshb (100496349): thyrotropin subunit beta [K05251]
- gpha2 (100490777): glycoprotein hormone alpha-2 [K25483]
- gphb5 (100494400): glycoprotein hormone beta-5 [K25484]
- tshr (100492843): thyrotropin receptor [K04249]
- ptgdr (100494338): prostaglandin D2 receptor [K04332]
- ptger1 (100490598): prostaglandin E2 receptor EP1 subtype [K04258]
- ptger2 (100493226): prostaglandin E2 receptor EP2 subtype isoform X2 [K04259]
- ptger3 (100495208): prostaglandin E2 receptor EP3 subtype [K04260]
- ptger4 (100145708): prostaglandin E2 receptor EP4 subtype [K04261]
- ptgfr (100158591): prostaglandin F receptor [K04262]
- ptgir (100490183): prostacyclin receptor [K04263]
- tbxa2r (100145351): thromboxane A2 receptor [K04264]
- adora1 (100127730): adenosine receptor A1 [K04265]
- adora2a (100127551): adenosine receptor A2a [K04266]
- 100489755: adenosine receptor A2b-like [K04266]
- adora2b (100496230): adenosine receptor A2b [K04267]
- adora3.2 (100496301): adenosine receptor A3 [K04268]
- adora3.3 (101734629): adenosine receptor A3-like [K04268]
- adora3 (100496142): adenosine receptor A3 [K04268]
- 100495677: rhodopsin, GQ-coupled [K04268]
- p2ry2 (394636): purinergic receptor P2Y, G-protein coupled, 2 [K04269]
- 100489852: P2Y purinoceptor 2 [K04269]
- 116406441: P2Y purinoceptor 2-like [K04269]
- p2ry1 (100124773): P2Y purinoceptor 1 [K04270]
- 100488660: P2Y purinoceptor 1 [K04270]
- 100491715: P2Y purinoceptor 1 [K04270]
- 100491885: P2Y purinoceptor 1 [K04270]
- p2ry4 (595021): P2Y purinoceptor 4 [K04271]
- 100491797: P2Y purinoceptor 4 [K04271]
- p2ry6 (116408916): P2Y purinoceptor 6 [K04272]
- lpar6 (100144921): lysophosphatidic acid receptor 6 [K04273]
- GPR205A (100497020): lysophosphatidic acid receptor 6 [K04273]
- lpar4l (100490626): lysophosphatidic acid receptor 4 [K04273]
- p2ry10 (100495529): putative P2Y purinoceptor 10 [K04274]
- p2ry14 (100493682): P2Y purinoceptor 14 [K04299]
- p2ry8 (100487194): P2Y purinoceptor 8 [K08386]
- 100489510: P2Y purinoceptor 8 [K08386]
- p2ry11 (447996): P2Y purinoceptor 11 [K08387]
- p2ry13 (548413): P2Y purinoceptor 13 [K08388]
- gpr35 (100486779): G-protein coupled receptor 35 [K04276]
- 100490589: G-protein coupled receptor 35 [K04276]
- cnr1 (100497761): cannabinoid receptor 1 [K04277]
- cnr2 (100498271): cannabinoid receptor 2 [K04278]
- ptafr (493365): platelet-activating factor receptor [K04279]
- gnrh2 (100135418): progonadoliberin-2 precursor [K05252]
- gnrh1 (100135026): progonadoliberin-1 precursor [K05252]
- gnrhr (100135417): gonadotropin releasing hormone receptor [K04280]
- gnrhr2 (100135415): gonadotropin releasing hormone receptor 2 (pseudogene) [K04280]
- gnrhr2/nmi (100135416): type 2/nmI gonadotropin-releasing hormone receptor [K04280]
- trh (100127646): thyrotropin releasing hormone precursor [K05253]
- trhr (100492507): thyrotropin-releasing hormone receptor [K04282]
- trhr2 (100498158): thyrotropin-releasing hormone receptor [K04282]
- trhr3 (100489565): thyrotropin-releasing hormone receptor [K04282]
- gpr50 (100485432): melatonin-related receptor [K04285]
- mtnr1al (100486065): melatonin receptor type 1A [K04285]
- mtnr1a (116408465): melatonin receptor type 1A [K04285]
- lpar1 (100124893): lysophosphatidic acid receptor 1 [K04289]
- 116408597: lysophosphatidic acid receptor 1-A-like [K04289]
- lpar2 (493190): lysophosphatidic acid receptor 2 [K04291]
- lpar3 (100494791): lysophosphatidic acid receptor 3 isoform X2 [K04294]
- lpar4 (780308): lysophosphatidic acid receptor 4 [K04275]
- s1pr1 (780355): sphingosine 1-phosphate receptor 1 [K04288]
- s1pr2 (100497836): sphingosine 1-phosphate receptor 2 [K04292]
- s1pr3 (100487153): sphingosine 1-phosphate receptor 3 [K04290]
- s1pr4 (100490772): sphingosine 1-phosphate receptor 4 [K04293]
- s1pr5 (100145694): sphingosine 1-phosphate receptor 5 [K04295]
- ltb4r (101731424): leukotriene B4 receptor 1 [K04296]
- ltb4r2 (100489628): leukotriene B4 receptor 2 [K04297]
- mas1 (100485736): mas-related G-protein coupled receptor member H [K04303]
- rflb (779943): uncharacterized protein LOC779943 precursor [K22000]
- rln3 (100101698): relaxin-3 precursor [K22000]
- insl3 (100145369): relaxin family locus C type II precursor [K21999]
- insl5 (101732987): insulin-like peptide INSL5 [K22001]
- rxfp1 (100494807): relaxin receptor 1 [K04306]
- rxfp2 (100491657): relaxin receptor 2 [K04307]
- 100494508: relaxin receptor 2 [K04307]
- rxfp3 (100489869): relaxin-3 receptor 1 [K08397]
- rxfp4 (100486614): relaxin-3 receptor 2 [K08398]
- cysltr1 (100497435): cysteinyl leukotriene receptor 1 [K04322]
- XB5844514 (100494196): cysteinyl leukotriene receptor 2 [K04322]
- calcb (100487527): calcitonin gene-related peptide 2 isoform X1 [K12332]
- adm (100135021): ADM [K12333]
- adm5 (100490816): ADM [K12333]
- adm2 (100494191): protein ADM2 [K25343]
- iapp (116409452): islet amyloid polypeptide [K08039]
- calcr (100491101): calcitonin receptor [K04576]
- calcrl (549647): calcitonin gene-related peptide type 1 receptor precursor [K04577]
- crh.2 (100485454): corticoliberin isoform X1 [K05256]
- crh (100485597): corticoliberin [K05256]
- ucn (116410818): urocortin [K23142]
- ucn3 (100488336): urocortin-3 [K05257]
- crhr1.2 (100498637): corticotropin-releasing factor receptor 1 [K04578]
- gip (100036740): gastric inhibitory polypeptide precursor [K05258]
- gipr (100490534): gastric inhibitory polypeptide receptor [K04580]
- gcg (448760): glucagon precursor [K05259]
- gcgr (100487356): glucagon receptor isoform X1 [K04583]
- 100487239: glucagon receptor isoform X1 [K04583]
- glp1r (101734463): glucagon-like peptide 1 receptor [K04581]
- glp2r (101731683): glucagon-like peptide 2 receptor [K04582]
- crhr1 (496451): corticotropin releasing hormone receptor 1, gene 1 precursor [K04585]
- pth1r (100492020): parathyroid hormone/parathyroid hormone-related peptide receptor [K04585]
- pth2r (100488565): parathyroid hormone 2 receptor [K04586]
- adcyap1 (100125031): pituitary adenylate cyclase-activating polypeptide precursor [K05262]
- adcyap1r1 (780260): pituitary adenylate cyclase-activating polypeptide type I receptor precursor [K04587]
- sct (100493955): secretin [K05263]
- sctr (101735213): LOW QUALITY PROTEIN: secretin receptor [K04588]
- vip (100489359): VIP peptides [K05264]
- vipr1 (100497291): vasoactive intestinal polypeptide receptor 1 [K04589]
- 100492996: vasoactive intestinal polypeptide receptor [K04589]
- vipr2 (100145780): vasoactive intestinal polypeptide receptor 2 precursor [K04590]
- grm1 (100495945): metabotropic glutamate receptor 1 isoform X1 [K04603]
- grm2 (100380092): metabotropic glutamate receptor 2 [K04605]
- grm3 (100492610): metabotropic glutamate receptor 3 [K04606]
- grm4 (100491626): metabotropic glutamate receptor 4 [K04607]
- grm5 (100485273): metabotropic glutamate receptor 5 isoform X2 [K04604]
- grm8l (100489237): metabotropic glutamate receptor 6 [K04608]
- grm7 (100127664): metabotropic glutamate receptor 7 precursor [K04609]
- grm8 (100497088): metabotropic glutamate receptor 8 isoform X1 [K04610]
- gabbr1 (100135080): gamma-aminobutyric acid type B receptor subunit 1 precursor [K04615]
- gabbr2 (548761): gamma-aminobutyric acid type B receptor subunit 2 [K04615]
- gpr156 (101730302): probable G-protein coupled receptor 156 [K04617]
- paqr6 (100494988): membrane progestin receptor delta isoform X1 [K26169]
- paqr9 (100495753): membrane progestin receptor epsilon [K26170]
- grin1 (780048): glutamate receptor ionotropic, NMDA 1 precursor [K05208]
- grin2a (100489006): glutamate receptor ionotropic, NMDA 2A [K05209]
- grin2b (100490580): glutamate receptor ionotropic, NMDA 2B [K05210]
- grin2c (100496638): glutamate receptor ionotropic, NMDA 2C isoform X1 [K05211]
- grin2d (100496465): glutamate receptor ionotropic, NMDA 2D [K05212]
- grin3a (100486849): glutamate receptor ionotropic, NMDA 3A [K05213]
- grin3b (100497172): glutamate receptor ionotropic, NMDA 3B [K05214]
- gabra1 (100490334): gamma-aminobutyric acid receptor subunit alpha-1 [K05175]
- gabra2 (100170583): gamma-aminobutyric acid receptor subunit alpha-2 [K05175]
- gabra3 (100494398): gamma-aminobutyric acid receptor subunit alpha-3 isoform X1 [K05175]
- gabra5 (100494208): gamma-aminobutyric acid receptor subunit alpha-5 [K05175]
- gabra6 (100488862): gamma-aminobutyric acid receptor subunit alpha-6 [K05175]
- gabrb1 (100489344): gamma-aminobutyric acid receptor subunit beta-1 [K05181]
- gabrb3 (100124708): gamma-aminobutyric acid receptor subunit beta-3 precursor [K05181]
- gabrb2 (100125027): gamma-aminobutyric acid receptor subunit beta-2 precursor [K05181]
- gabrd (100488161): gamma-aminobutyric acid receptor subunit delta [K05184]
- gabrg2 (779514): gamma-aminobutyric acid receptor subunit gamma-2 isoform X2 [K05186]
- gabrg3 (100494037): gamma-aminobutyric acid receptor subunit gamma-3 [K05186]
- gabrp (100498164): gamma-aminobutyric acid receptor subunit pi [K05189]
- XB5799637 (100490720): LOW QUALITY PROTEIN: gamma-aminobutyric acid receptor subunit pi-like [K05189]
- 100486148: gamma-aminobutyric acid receptor subunit rho-2 [K05190]
- gabrr3 (100487991): gamma-aminobutyric acid receptor subunit rho-3 [K05190]
- 101735178: gamma-aminobutyric acid receptor subunit rho-1 [K05190]
- gabrr1 (100497913): gamma-aminobutyric acid receptor subunit rho-1 isoform X1 [K05190]
- 116410948: gamma-aminobutyric acid receptor subunit rho-1-like isoform X1 [K05190]
- 100496398: gamma-aminobutyric acid receptor subunit beta-4 [K05192]
- lypd6 (100127693): ly6/PLAUR domain-containing protein 6 precursor [K25367]
- lypd6b (100494053): ly6/PLAUR domain-containing protein 6B [K25368]
- chrna1.2 (394991): cholinergic receptor, nicotinic, alpha 1 (muscle) precursor [K04803]
- chrna1 (100145177): acetylcholine receptor subunit alpha-1-A [K04803]
- chrna2 (100495873): neuronal acetylcholine receptor subunit alpha-2 [K04804]
- chrna3l (101732933): neuronal acetylcholine receptor subunit alpha-3-like [K04805]
- chrna4 (100135106): neuronal acetylcholine receptor subunit alpha-4 [K04806]
- chrna5 (100379824): neuronal acetylcholine receptor subunit alpha-5 [K04807]
- chrna6 (100495287): neuronal acetylcholine receptor subunit alpha-6 isoform X1 [K04808]
- chrna7 (100493611): neuronal acetylcholine receptor subunit alpha-7 isoform X1 [K04809]
- 100487782: neuronal acetylcholine receptor subunit alpha-7 isoform X2 [K04809]
- chrna9 (100493319): neuronal acetylcholine receptor subunit alpha-9 [K04810]
- chrna10 (100487976): neuronal acetylcholine receptor subunit alpha-10 [K04811]
- chrnb1 (101733524): acetylcholine receptor subunit beta [K04812]
- chrnb2 (100101688): neuronal acetylcholine receptor subunit beta-2 precursor [K04813]
- chrnb3 (100379831): neuronal acetylcholine receptor subunit beta-3 isoform X1 [K04814]
- chrnb4 (100497893): neuronal acetylcholine receptor subunit beta-4 [K04815]
- chrnd (548531): acetylcholine receptor subunit delta precursor [K04816]
- chrne (100497712): acetylcholine receptor subunit epsilon [K04817]
- chrng (100125132): acetylcholine receptor subunit gamma precursor [K04818]
- p2rx1 (100485618): P2X purinoceptor 1 isoform X2 [K05215]
- p2rx2 (101730278): P2X purinoceptor 2 [K05216]
- p2rx4 (100489363): P2X purinoceptor 4 [K05218]
- p2rx5 (100485445): P2X purinoceptor 5 [K05219]
- p2rx7.2 (100490828): P2X purinoceptor 7 [K05220]
- p2rx7 (100490662): P2X purinoceptor 4 [K05220]
- p2rx6 (105948055): P2X purinoceptor 6 isoform X2 [K05221]
- gria1 (100127569): glutamate receptor 1 isoform X3 [K05197]
- gria2 (100216082): glutamate receptor 2 precursor [K05198]
- gria3 (100127683): glutamate receptor 3 precursor [K05199]
- gria4 (100125052): glutamate receptor 4 precursor [K05200]
- grik1 (100493949): glutamate receptor ionotropic, kainate 1 isoform X2 [K05201]
- grik2 (100495093): glutamate receptor ionotropic, kainate 2 [K05202]
- grik3 (100498426): glutamate receptor ionotropic, kainate 3 [K05203]
- grik4 (100490768): glutamate receptor ionotropic, kainate 4 isoform X2 [K05204]
- grik5 (100497490): glutamate receptor ionotropic, kainate 5 [K05205]
- grid1 (100125089): glutamate receptor ionotropic, delta-1 precursor [K05206]
- grid2 (100487676): glutamate receptor ionotropic, delta-2 isoform X1 [K05207]
- glra1 (100498379): glycine receptor subunit alpha-1 [K05193]
- glra2 (100494348): glycine receptor subunit alpha-2 isoform X4 [K05194]
- glra3 (100488938): glycine receptor subunit alpha-3 [K05195]
- glrb (779708): glycine receptor subunit beta precursor [K05196]
- trpv1 (100487208): transient receptor potential cation channel subfamily V member 1 [K05222]
- tspo (100144961): translocator protein [K05770]
- 116409676: translocator protein-like isoform X1 [K05770]
- nr3c1 (549721): glucocorticoid receptor [K05771]
- gh1 (100492540): somatotropin-A [K05438]
- gh2 (100490878): somatotropin-B [K05438]
- ghr (100493377): growth hormone receptor [K05080]
- thra (734136): thyroid hormone receptor alpha [K05547]
- thrb (734147): thyroid hormone receptor beta [K08362]
- lep (100486715): leptin [K05424]
- lepr (724071): leptin receptor precursor [K05062]
- prl (100101709): prolactin [K05439]
- 100497196: prolactin [K05439]
- prl.2 (100497278): prolactin-2 [K05439]
- 100498019: prolactin [K05439]
- prlr (100491566): prolactin receptor [K05081]
- pgrmc2 (394928): membrane-associated progesterone receptor component 2 [K17278]
- pgrmc1 (448590): membrane-associated progesterone receptor component 1 [K17278]
- tmem97 (448515): sigma intracellular receptor 2 [K26171]

Compounds on the reference map, across all species:
ATP; ADP; UDP; L-Glutamate; Glycine; L-Aspartate; UTP; beta-Alanine; Adenosine; Taurine; 4-Aminobutanoate; Histamine; Tryptamine; Progesterone; Tyramine; L-Cysteate; L-Noradrenaline; Prostaglandin E2; Prostaglandin F2alpha; 1-Acyl-sn-glycerol 3-phosphate; Prostaglandin D2; Cortisol; Serotonin; L-Adrenaline; Sphinganine 1-phosphate; Prostaglandin I2; Morphine; Melatonin; Thyroxine; Acetylcholine; Leukotriene B4; Leukotriene C4; Thromboxane A2; Triiodothyronine; Dopamine; Octopamine; 2-Acetyl-1-alkyl-sn-glycero-3-phosphocholine; Porphyrin; Leukotriene D4; Leukotriene E4; Sphingosine 1-phosphate; Lipoxin A4; Calcitonin; Anandamide; N-Acetylaspartylglutamate; N-Arachidonyldopamine; N-Oleoyldopamine; 2-Arachidonoylglycerol; Endomorphin-1; Endomorphin-2; Bombesin; L-Homocysteic acid; Palmitoylethanolamide
